Entner-Doudoroff pathway in Janthinobacterium tructae

Class: Carbohydrate metabolism. Proteins placed by automatic annotation (unreviewed entries).

Member: phosphogluconate dehydratase (EC 4.2.1.12). Genes: edd (FJQ89_12385, A0A4Y6RDP6)
  6-phospho-D-gluconate = 2-dehydro-3-deoxy-6-phospho-D-gluconate + H2O [RHEA:17277]
